Glycerol degradation via glycerol kinase pathway in Bacillus manliponensis

Class: Polyol metabolism. Proteins placed by automatic annotation (unreviewed entries).

Sub-pathway: sn-glycerol 3-phosphate from glycerol
Step 1 of 1: glycerol kinase (EC 2.7.1.30). Genes: glpK (BAMA_16735, A0A073JYJ2)
  glycerol + ATP = sn-glycerol 3-phosphate + ADP + H(+) [RHEA:21644]

Sub-pathway: glycerone phosphate from sn-glycerol 3-phosphate (anaerobic route)
Step 1 of 1: glycerol-3-phosphate dehydrogenase (EC 1.1.5.3). Genes: BAMA_16740 (A0A073K0S2)
  a quinone + sn-glycerol 3-phosphate = dihydroxyacetone phosphate + a quinol [RHEA:18977]
